A KEGG organism pathway
Organism: Coxiella mudrowiae (Prokaryotes > Bacteria > other Gammaproteobacteria > Coxiella)
The steps and any description are KEGG's general ones. This genome's genes are matched to them by orthology.

[Genes]
* nifS (CleRT_09120): Cysteine desulfurase [K04487; EC 2.8.1.7]
* trmU (CleRT_09220): tRNA-specific 2-thiouridylase MnmA [K00566; EC 2.8.1.13]

The pathway described above: Sulfur relay system - Coxiella mudrowiae
KEGG pathway cey04122
Class: Genetic Information Processing > Folding, sorting and degradation
